# RNA polymerase - Vibrio cyclitrophicus
KEGG pathway vcc03020
Organism: Vibrio cyclitrophicus (Prokaryotes > Bacteria > other Gammaproteobacteria > Vibrio)
Genes are placed on KEGG's reference pathway by orthology. The organism may not use every step.
Class: Genetic Information Processing > Transcription

Genes:
- rpoB (FAZ90_00825): DNA-directed RNA polymerase subunit beta [K03043; EC 2.7.7.6]
- rpoC (FAZ90_00830): DNA-directed RNA polymerase subunit beta' [K03046; EC 2.7.7.6]
- rpoA (FAZ90_01580): DNA-directed RNA polymerase subunit alpha [K03040; EC 2.7.7.6]
- rpoZ (FAZ90_14375): DNA-directed RNA polymerase subunit omega [K03060; EC 2.7.7.6]
